A KEGG organism pathway
Organism: Streptomyces roseicoloratus (Prokaryotes > Bacteria > Actinomycetota > Streptomyces)
The steps and any description are KEGG's general ones. This genome's genes are matched to them by orthology.

Reactions
  2-Oxo-3-hydroxy-4-phosphobutanoate <=> O-Phospho-4-hydroxy-L-threonine. O-Phospho-4-hydroxy-L-threonine + 2-Oxoglutarate <=> 2-Oxo-3-hydroxy-4-phosphobutanoate + L-Glutamate (R05085, EC 2.6.1.52). Catalysed by phosphoserine aminotransferase: serC (RGF97_13635).
  Pyridoxine phosphate => Pyridoxal phosphate. Pyridoxine phosphate + Oxygen <=> Hydrogen peroxide + Pyridoxal phosphate (R00278, EC 1.4.3.5). Catalysed by pyridoxamine 5'-phosphate oxidase: pdxH (RGF97_13855), RGF97_19180.
  D-Ribose 5-phosphate + D-Glyceraldehyde 3-phosphate + L-Glutamine => Pyridoxal phosphate. D-Ribose 5-phosphate + D-Glyceraldehyde 3-phosphate + L-Glutamine <=> Pyridoxal phosphate + L-Glutamate + 3 H2O + Orthophosphate (R10089, EC 4.3.3.6). Catalysed by pyridoxal 5'-phosphate synthase pdxS subunit: pdxS (RGF97_28455).
  O-Phospho-4-hydroxy-L-threonine => 4-Hydroxy-L-threonine. O-Phospho-4-hydroxy-L-threonine + H2O <=> 4-Hydroxy-L-threonine + Orthophosphate (R05086, EC 4.2.3.1). Catalysed by threonine synthase: RGF97_10790, thrC (RGF97_14445).
  Pyridoxine <=> Pyridoxal. Pyridoxine + Oxygen <=> Pyridoxal + Hydrogen peroxide (R01711, EC 1.4.3.5). Catalysed by pyridoxamine 5'-phosphate oxidase: pdxH, RGF97_19180.
  Pyridoxamine phosphate => Pyridoxal phosphate. Pyridoxamine phosphate + H2O + Oxygen <=> Pyridoxal phosphate + Ammonia + Hydrogen peroxide (R00277, EC 1.4.3.5). Catalysed by pyridoxamine 5'-phosphate oxidase: pdxH, RGF97_19180.
  Pyridoxamine <=> Pyridoxal. Pyridoxamine + H2O + Oxygen <=> Pyridoxal + Ammonia + Hydrogen peroxide (R01710, EC 1.4.3.5). Catalysed by pyridoxamine 5'-phosphate oxidase: pdxH, RGF97_19180.

This pathway is Vitamin B6 metabolism - Streptomyces roseicoloratus.
KEGG pathway sroc00750
Class: Metabolism > Metabolism of cofactors and vitamins
